Glutathione biosynthesis in Alteromonas naphthalenivorans

Class: Sulfur metabolism. Proteins placed by automatic annotation (unreviewed entries).

Sub-pathway: glutathione from L-cysteine and L-glutamate
Step 1 of 2: glutamate--cysteine ligase (EC 6.3.2.2). Genes: gshA (ambt_12730, F5ZDV4)
  L-cysteine + L-glutamate + ATP = gamma-L-glutamyl-L-cysteine + ADP + phosphate + H(+) [RHEA:13285]
Step 2 of 2: glutathione synthase (EC 6.3.2.3). Genes: gshB (ambt_02065, F5ZBN8)
  gamma-L-glutamyl-L-cysteine + glycine + ATP = glutathione + ADP + phosphate + H(+) [RHEA:13557]
